Organism: Hydromonas duriensis. Proteins placed by automatic annotation (unreviewed entries).

Sub-pathway: dimethylallyl diphosphate from (2E)-4-hydroxy-3-methylbutenyl diphosphate
Step 1 of 1: 4-hydroxy-3-methylbut-2-enyl diphosphate reductase (EC 1.17.7.4). Genes: ispH (DFR44_10697, A0A4R6Y999)
  dimethylallyl diphosphate + 2 oxidized [2Fe-2S]-[ferredoxin] + H2O = (2E)-4-hydroxy-3-methylbut-2-enyl diphosphate + 2 reduced [2Fe-2S]-[ferredoxin] + 2 H(+) [RHEA:24825]
  isopentenyl diphosphate + 2 oxidized [2Fe-2S]-[ferredoxin] + H2O = (2E)-4-hydroxy-3-methylbut-2-enyl diphosphate + 2 reduced [2Fe-2S]-[ferredoxin] + 2 H(+) [RHEA:24488]

Pathway: dimethylallyl diphosphate biosynthesis (isoprenoid biosynthesis) in Hydromonas duriensis.
